A KEGG organism pathway
Organism: Couchioplanes caeruleus (Prokaryotes > Bacteria > Actinomycetota > Couchioplanes)
The steps and any description are KEGG's general ones. This genome's genes are matched to them by orthology.

Reactions
UDP-N-acetyl-alpha-D-glucosamine => UDP-N-acetyl-3-(1-carboxyvinyl)-D-glucosamine. Phosphoenolpyruvate + UDP-N-acetyl-alpha-D-glucosamine <=> UDP-N-acetyl-3-(1-carboxyvinyl)-D-glucosamine + Orthophosphate (R00660, EC 2.5.1.7). Catalysed by UDP-N-acetylglucosamine 1-carboxyvinyltransferase: murA (COUCH_07215), murA (COUCH_30310).
UDP-N-acetyl-3-(1-carboxyvinyl)-D-glucosamine => UDP-N-acetylmuramate. UDP-N-acetylmuramate + NAD+ <=> UDP-N-acetyl-3-(1-carboxyvinyl)-D-glucosamine + NADH + H+ (R03191, EC 1.3.1.98). Catalysed by UDP-N-acetylmuramate dehydrogenase: COUCH_03360.
UDP-N-acetylmuramate => UDP-N-acetylmuramoyl-L-alanine. ATP + UDP-N-acetylmuramate + L-Alanine <=> ADP + Orthophosphate + UDP-N-acetylmuramoyl-L-alanine (R03193, EC 6.3.2.8). Catalysed by UDP-N-acetylmuramate--alanine ligase: murC (COUCH_29665).
UDP-N-acetylmuramoyl-L-alanyl-gamma-D-glutamyl-L-lysine + D-Alanyl-D-alanine => UDPMurNAc(oyl-L-Ala-D-gamma-Glu-L-Lys-D-Ala-D-Ala). ATP + UDP-N-acetylmuramoyl-L-alanyl-gamma-D-glutamyl-L-lysine + D-Alanyl-D-alanine <=> ADP + Orthophosphate + UDPMurNAc(oyl-L-Ala-D-gamma-Glu-L-Lys-D-Ala-D-Ala) (R04573, EC 6.3.2.10). Catalysed by UDP-N-acetylmuramoyl-tripeptide--D-alanyl-D-alanine ligase: COUCH_28880.
UDPMurNAc(oyl-L-Ala-D-gamma-Glu-L-Lys-D-Ala-D-Ala) + di-trans,poly-cis-Undecaprenyl phosphate => MurAc(oyl-L-Ala-D-gamma-Glu-L-Lys-D-Ala-D-Ala)-diphospho-undecaprenol. UDPMurNAc(oyl-L-Ala-D-gamma-Glu-L-Lys-D-Ala-D-Ala) + di-trans,poly-cis-Undecaprenyl phosphate <=> UMP + MurAc(oyl-L-Ala-D-gamma-Glu-L-Lys-D-Ala-D-Ala)-diphospho-undecaprenol (R05629, EC 2.7.8.13). Catalysed by phospho-N-acetylmuramoyl-pentapeptide-transferase: mraY (COUCH_18990), mraY (COUCH_29680).
MurAc(oyl-L-Ala-D-gamma-Glu-L-Lys-D-Ala-D-Ala)-diphospho-undecaprenol => Undecaprenyl-diphospho-N-acetylmuramoyl-(N-acetylglucosamine)-L-alanyl-gamma-D-glutamyl-L-lysyl-D-alanyl-D-alanine. MurAc(oyl-L-Ala-D-gamma-Glu-L-Lys-D-Ala-D-Ala)-diphospho-undecaprenol + UDP-N-acetyl-alpha-D-glucosamine <=> Undecaprenyl-diphospho-N-acetylmuramoyl-(N-acetylglucosamine)-L-alanyl-gamma-D-glutamyl-L-lysyl-D-alanyl-D-alanine + UDP (R05662, EC 2.4.1.227). Catalysed by UDP-N-acetylglucosamine--N-acetylmuramyl-(pentapeptide) pyrophosphoryl-undecaprenol N-acetylglucosamine transferase: murG (COUCH_29670).
UDP-N-acetylmuramoyl-L-alanyl-D-glutamate => UDP-N-acetylmuramoyl-L-alanyl-gamma-D-glutamyl-meso-2,6-diaminopimelate. ATP + UDP-N-acetylmuramoyl-L-alanyl-D-glutamate + meso-2,6-Diaminoheptanedioate <=> ADP + Orthophosphate + UDP-N-acetylmuramoyl-L-alanyl-gamma-D-glutamyl-meso-2,6-diaminopimelate (R02788, EC 6.3.2.13). Catalysed by UDP-N-acetylmuramoyl-L-alanyl-D-glutamate--2,6-diaminopimelate ligase: COUCH_29690.
UDP-N-acetylmuramoyl-L-alanyl-gamma-D-glutamyl-meso-2,6-diaminopimelate + D-Alanyl-D-alanine => UDP-N-acetylmuramoyl-L-alanyl-D-glutamyl-6-carboxy-L-lysyl-D-alanyl-D-alanine. ATP + UDP-N-acetylmuramoyl-L-alanyl-gamma-D-glutamyl-meso-2,6-diaminopimelate + D-Alanyl-D-alanine <=> ADP + Orthophosphate + UDP-N-acetylmuramoyl-L-alanyl-D-glutamyl-6-carboxy-L-lysyl-D-alanyl-D-alanine (R04617, EC 6.3.2.10). Catalysed by UDP-N-acetylmuramoyl-tripeptide--D-alanyl-D-alanine ligase: COUCH_28880.
UDP-N-acetylmuramoyl-L-alanyl-D-glutamyl-6-carboxy-L-lysyl-D-alanyl-D-alanine + di-trans,poly-cis-Undecaprenyl phosphate => Undecaprenyl-diphospho-N-acetylmuramoyl-L-alanyl-D-glutamyl-meso-2,6-diaminopimeloyl-D-alanyl-D-alanine. UDP-N-acetylmuramoyl-L-alanyl-D-glutamyl-6-carboxy-L-lysyl-D-alanyl-D-alanine + di-trans,poly-cis-Undecaprenyl phosphate <=> UMP + Undecaprenyl-diphospho-N-acetylmuramoyl-L-alanyl-D-glutamyl-meso-2,6-diaminopimeloyl-D-alanyl-D-alanine (R05630, EC 2.7.8.13). Catalysed by phospho-N-acetylmuramoyl-pentapeptide-transferase: mraY.
Undecaprenyl-diphospho-N-acetylmuramoyl-L-alanyl-D-glutamyl-meso-2,6-diaminopimeloyl-D-alanyl-D-alanine => Undecaprenyl-diphospho-N-acetylmuramoyl-(N-acetylglucosamine)-L-alanyl-D-glutamyl-meso-2,6-diaminopimeloyl-D-alanyl-D-alanine. Undecaprenyl-diphospho-N-acetylmuramoyl-L-alanyl-D-glutamyl-meso-2,6-diaminopimeloyl-D-alanyl-D-alanine + UDP-N-acetyl-alpha-D-glucosamine <=> Undecaprenyl-diphospho-N-acetylmuramoyl-(N-acetylglucosamine)-L-alanyl-D-glutamyl-meso-2,6-diaminopimeloyl-D-alanyl-D-alanine + UDP (R05032, EC 2.4.1.227). Catalysed by UDP-N-acetylglucosamine--N-acetylmuramyl-(pentapeptide) pyrophosphoryl-undecaprenol N-acetylglucosamine transferase: murG.
UDP-N-acetylmuramoyl-L-alanine => UDP-N-acetyl-alpha-D-muramoyl-L-alanyl-L-glutamate. ATP + UDP-N-acetylmuramoyl-L-alanine + L-Glutamate <=> ADP + Orthophosphate + UDP-N-acetyl-alpha-D-muramoyl-L-alanyl-L-glutamate (R12272, EC 6.3.2.53). Catalysed by UDP-N-acetylmuramoyl-L-alanine---L-glutamate ligase: murD (COUCH_28460).
UDP-N-acetyl-3-(1-carboxyvinyl)-D-glucosamine => UDP-N-acetylmuramate. UDP-N-acetylmuramate + NADP+ <=> UDP-N-acetyl-3-(1-carboxyvinyl)-D-glucosamine + NADPH + H+ (R03192, EC 1.3.1.98). Catalysed by UDP-N-acetylmuramate dehydrogenase: COUCH_03360.
D-Alanine <=> D-Alanyl-D-alanine. ATP + 2 D-Alanine <=> ADP + Orthophosphate + D-Alanyl-D-alanine (R01150, EC 6.3.2.4). Catalysed by D-alanine-D-alanine ligase: COUCH_01055.
di-trans,poly-cis-Undecaprenyl diphosphate => di-trans,poly-cis-Undecaprenyl phosphate. di-trans,poly-cis-Undecaprenyl diphosphate + H2O <=> di-trans,poly-cis-Undecaprenyl phosphate + Orthophosphate (R05627, EC 3.6.1.27). Catalysed by undecaprenyl-diphosphatase: COUCH_14795, COUCH_21155; undecaprenyl-diphosphatase: COUCH_15700.

Other genes on the map
COUCH_29675: putative lipid II flippase FtsW [K03588; EC 2.4.99.28]
dacB (COUCH_02530): serine-type D-Ala-D-Ala carboxypeptidase/endopeptidase (penicillin-binding protein 4) [K07259; EC 3.4.16.4, 3.4.21.-]
dacB (COUCH_27720): serine-type D-Ala-D-Ala carboxypeptidase/endopeptidase (penicillin-binding protein 4) [K07259; EC 3.4.16.4, 3.4.21.-]
COUCH_16870: M15 family metallopeptidase [K07260; EC 3.4.17.14]
COUCH_30610: M15 family metallopeptidase [K07260; EC 3.4.17.14]

Name of this pathway: Peptidoglycan biosynthesis - Couchioplanes caeruleus
KEGG pathway ccaz00550
Class: Metabolism > Glycan biosynthesis and metabolism
